A KEGG organism pathway
Organism: Paenibacillus terrae (Prokaryotes > Bacteria > Bacilli > Paenibacillus)
Derived from the reference map by orthology, which does not show that the pathway is active here.

Reaction sequence 1
Step 1: D-Glyceraldehyde 3-phosphate + Pyruvate <=> 1-Deoxy-D-xylulose 5-phosphate. Pyruvate + D-Glyceraldehyde 3-phosphate <=> 1-Deoxy-D-xylulose 5-phosphate + CO2 (R05636, EC 2.2.1.7). Catalysed by 1-deoxy-D-xylulose-5-phosphate synthase: HPL003_24050.
Step 2: 1-Deoxy-D-xylulose 5-phosphate => 2-C-Methyl-D-erythritol 4-phosphate. 2-C-Methyl-D-erythritol 4-phosphate + NADP+ <=> 1-Deoxy-D-xylulose 5-phosphate + NADPH + H+ (R05688, EC 1.1.1.267). Catalysed by 1-deoxy-D-xylulose-5-phosphate reductoisomerase: HPL003_18335.
Step 3: 2-C-Methyl-D-erythritol 4-phosphate => 4-(Cytidine 5'-diphospho)-2-C-methyl-D-erythritol. 2-C-Methyl-D-erythritol 4-phosphate + CTP <=> 4-(Cytidine 5'-diphospho)-2-C-methyl-D-erythritol + Diphosphate (R05633, EC 2.7.7.60). Catalysed by 2-C-methyl-D-erythritol 4-phosphate cytidylyltransferase: HPL003_04025.
Step 4: 4-(Cytidine 5'-diphospho)-2-C-methyl-D-erythritol => 2-Phospho-4-(cytidine 5'-diphospho)-2-C-methyl-D-erythritol. 4-(Cytidine 5'-diphospho)-2-C-methyl-D-erythritol + ATP <=> 2-Phospho-4-(cytidine 5'-diphospho)-2-C-methyl-D-erythritol + ADP (R05634, EC 2.7.1.148). Catalysed by 4-diphosphocytidyl-2-C-methyl-D-erythritol kinase: HPL003_07645.
Step 5: 2-Phospho-4-(cytidine 5'-diphospho)-2-C-methyl-D-erythritol => 2-C-Methyl-D-erythritol 2,4-cyclodiphosphate. 2-Phospho-4-(cytidine 5'-diphospho)-2-C-methyl-D-erythritol <=> 2-C-Methyl-D-erythritol 2,4-cyclodiphosphate + CMP (R05637, EC 4.6.1.12). Catalysed by 2-C-methyl-D-erythritol 2,4-cyclodiphosphate synthase: HPL003_04020.
Step 6: 2-C-Methyl-D-erythritol 2,4-cyclodiphosphate => 1-Hydroxy-2-methyl-2-butenyl 4-diphosphate. 2-C-Methyl-D-erythritol 2,4-cyclodiphosphate + 2 Reduced ferredoxin <=> 1-Hydroxy-2-methyl-2-butenyl 4-diphosphate + H2O + 2 Oxidized ferredoxin (R08689, EC 1.17.7.1). Catalysed by (E)-4-hydroxy-3-methylbut-2-enyl-diphosphate synthase: ispG (HPL003_00195). Alternatively: 1-Hydroxy-2-methyl-2-butenyl 4-diphosphate + H2O + Oxidized flavodoxin <=> 2-C-Methyl-D-erythritol 2,4-cyclodiphosphate + Reduced flavodoxin (R10859, EC 1.17.7.3). Catalysed by (E)-4-hydroxy-3-methylbut-2-enyl-diphosphate synthase: ispG.
Step 7: 1-Hydroxy-2-methyl-2-butenyl 4-diphosphate => Isopentenyl diphosphate. 1-Hydroxy-2-methyl-2-butenyl 4-diphosphate + 2 Reduced ferredoxin + 2 H+ <=> Isopentenyl diphosphate + 2 Oxidized ferredoxin + H2O (R05884, EC 1.17.7.4). Catalysed by 4-hydroxy-3-methylbut-2-en-1-yl diphosphate reductase: ispH (HPL003_15725).
Step 8: Isopentenyl diphosphate <=> Dimethylallyl diphosphate (R01123, EC 5.3.3.2). Catalysed by isopentenyl-diphosphate Delta-isomerase: HPL003_04875.

Reaction sequence 2
Step 1: Dimethylallyl diphosphate + Isopentenyl diphosphate => Geranyl diphosphate. Dimethylallyl diphosphate + Isopentenyl diphosphate <=> Diphosphate + Geranyl diphosphate (R01658, EC 2.5.1.1). Catalysed by geranylgeranyl diphosphate synthase, type II: HPL003_24055.
Step 2: Geranyl diphosphate + Isopentenyl diphosphate => trans,trans-Farnesyl diphosphate. Geranyl diphosphate + Isopentenyl diphosphate <=> Diphosphate + trans,trans-Farnesyl diphosphate (R02003, EC 2.5.1.10). Catalysed by geranylgeranyl diphosphate synthase, type II: HPL003_24055.
Step 3: trans,trans-Farnesyl diphosphate + Isopentenyl diphosphate => Geranylgeranyl diphosphate. trans,trans-Farnesyl diphosphate + Isopentenyl diphosphate <=> Diphosphate + Geranylgeranyl diphosphate (R02061, EC 2.5.1.29). Catalysed by geranylgeranyl diphosphate synthase, type II: HPL003_24055.

Further reactions
* Acetyl-CoA <=> Acetoacetyl-CoA. 2 Acetyl-CoA <=> CoA + Acetoacetyl-CoA (R00238, EC 2.3.1.9). Catalysed by acetyl-CoA C-acetyltransferase: HPL003_14120.
* trans-Anhydromevalonate 5-phosphate => Isopentenyl phosphate. trans-Anhydromevalonate 5-phosphate <=> Isopentenyl phosphate + CO2 (R12895, EC 4.1.1.126). Catalysed by flavin prenyltransferase: HPL003_23410, HPL003_09575.
* 1-Hydroxy-2-methyl-2-butenyl 4-diphosphate => Dimethylallyl diphosphate. Dimethylallyl diphosphate + 2 Oxidized ferredoxin + H2O <=> 1-Hydroxy-2-methyl-2-butenyl 4-diphosphate + 2 Reduced ferredoxin + 2 H+ (R08210, EC 1.17.7.4). Catalysed by 4-hydroxy-3-methylbut-2-en-1-yl diphosphate reductase: ispH.
* trans,trans-Farnesyl diphosphate => di-trans,poly-cis-Undecaprenyl diphosphate. trans,trans-Farnesyl diphosphate + 8 Isopentenyl diphosphate <=> di-trans,poly-cis-Undecaprenyl diphosphate + 8 Diphosphate (R06447, EC 2.5.1.31). Catalysed by undecaprenyl diphosphate synthase: HPL003_18325.
* trans,trans-Farnesyl diphosphate => all-trans-Heptaprenyl diphosphate. trans,trans-Farnesyl diphosphate + 4 Isopentenyl diphosphate <=> all-trans-Heptaprenyl diphosphate + 4 Diphosphate (R09247, EC 2.5.1.30). Catalysed by heptaprenyl diphosphate synthase component 1: HPL003_23425; heptaprenyl diphosphate synthase component 2: HPL003_23400.

This pathway is Terpenoid backbone biosynthesis - Paenibacillus terrae.
KEGG pathway pta00900
Class: Metabolism > Metabolism of terpenoids and polyketides

Modules complete in this genome
* C10-C20 isoprenoid biosynthesis, bacteria (M00364)
* C5 isoprenoid biosynthesis, non-mevalonate pathway (M00096)
